DTTP biosynthesis in Posidoniimonas polymericola

Class: Pyrimidine metabolism. Proteins placed by automatic annotation (unreviewed entries).

Member: thymidylate synthase (EC 2.1.1.45). Genes: thyA (Pla123a_05900, A0A5C5ZGV6)
  dUMP + (6R)-5,10-methylene-5,6,7,8-tetrahydrofolate = 7,8-dihydrofolate + dTMP [RHEA:12104]
